# Coenzyme metabolism > thiamine pyrophosphate biosynthesis > thiamine diphosphate transporter

Organism: Spirodela polyrhiza
Source: MapMan bin assignment (MapMan store resource 545)

Genes assigned to this bin (1):
- spipo22g0012100

Identifier: 7.2.6
Parent bin: Coenzyme metabolism > thiamine pyrophosphate biosynthesis
